Dimethylallyl diphosphate biosynthesis in Drosophila hydei

Class: Isoprenoid biosynthesis. Proteins placed by automatic annotation (unreviewed entries).

Sub-pathway: dimethylallyl diphosphate from isopentenyl diphosphate
Step 1 of 1: isopentenyl-diphosphate Delta-isomerase (EC 5.3.3.2). Genes: LOC111602628 (A0A6J1MEV4)
  isopentenyl diphosphate = dimethylallyl diphosphate [RHEA:23284]
